Organism: Gossypium raimondii

Inferred computationally, by protein orthology, from the curated rice pathway; names of forms and residue numbers follow that pathway's proteins.

Steps:

(1) Glutathione-disulfide reductase
Reaction: GSSG + NADPH + H+ → 2 GSH + NADP+
Takes place in: cytosol
Enzyme or catalyst: Glutathione-disulfide reductase., glutathione-disulfide reductase (NADPH) activity (EC 1.8.1.7)
Where:
  GSSG = glutathione disulfide(2-)
  GSH = glutathionate(1-)
  Glutathione-disulfide reductase. = any of Homologues of glutathione-disulfide reductase (LOC_OS02G56850.1), LOC105803157
  Homologues of glutathione-disulfide reductase (LOC_OS02G56850.1) = any of LOC105777495, LOC105794071
Follows, from another pathway: glutathione peroxidase
Leads on, in another pathway, to: glutathione peroxidase

Members (3): LOC105777495, LOC105794071, LOC105803157

These steps make up the pathway: Glutathione redox reactions II
Plant Reactome R-GRA-1119298

Parent pathway: Cofactor biosyntheses